# Glycerophospholipid metabolism - Clavibacter quasicaliforniensis A4868
KEGG pathway cqs00564
Organism: Clavibacter quasicaliforniensis A4868
Derived from the reference map by orthology, which does not show that the pathway is active here.
Only part of this genome's gene assignments is listed here.
Class: Metabolism > Lipid metabolism

Reactions
* Phosphatidylcholine => Choline phosphate + 1,2-Diacyl-sn-glycerol. Phosphatidylcholine + H2O <=> 1,2-Diacyl-sn-glycerol + Choline phosphate (R01312, EC 3.1.4.3). Catalysed by phospholipase C: NL142_02405.
* Phosphatidylethanolamine => Ethanolamine phosphate + 1,2-Diacyl-sn-glycerol. Phosphatidylethanolamine + H2O <=> 1,2-Diacyl-sn-glycerol + Ethanolamine phosphate (R02052, EC 3.1.4.3). Catalysed by phospholipase C: NL142_02405.
* Phosphatidylglycerol => 1,2-Diacyl-sn-glycerol + 1,2-Diacyl-sn-glycerol. Phosphatidylglycerol + H2O <=> 1,2-Diacyl-sn-glycerol + sn-Glycerol 3-phosphate (R02027, EC 3.1.4.3). Catalysed by phospholipase C: NL142_02405.
